Oxt
Organism: Rattus norvegicus (translated from human by orthology)
Identifier: P01179
Protein name: Oxytocin-neurophysin 1

Regulation collected from pathway and interaction resources:
1. Esr2 acts on Oxt [HPRD, SPIKE; PMID 9501254, 8076833]
2. Caprin2 activates Oxt [SIGNOR; PMID 35051932]
3. Esr1 acts on Oxt [SPIKE; PMID 8076833]
4. Pcsk2 (Neuroendocrine convertase 2) inhibits Oxt [SIGNOR; PMID 11690596]
5. Esr1 represses transcription of Oxt [DoRothEA-A, ExTRI, GOA, PAZAR, RegNetwork, SIGNOR, TFactS, TRED, TRRUST, DoRothEA confidence A; PMID 10411324, 12047722, 15842231, 19215399, 2108152, 6153132, 8076833, 9397958]
6. Esr2 induces transcription of Oxt [DoRothEA-A, ExTRI, GEREDB, PAZAR, RegNetwork, SIGNOR, TRED, TRRUST, DoRothEA confidence A; PMID 10411324, 11574541, 12047722, 12834440, 22434086, 23515287, 6153132]
7. Nr5a1 (Steroidogenic factor 1) induces transcription of Oxt [ExTRI, GEREDB, NTNU.Curated, TFactS; PMID 8025562, 8108428, 8713954, 9607816]
8. Nr2f1 represses transcription of Oxt [ExTRI, GEREDB, PAZAR, TFactS; PMID 10601979, 8195142, 12047722]
9. Nr2f2 (COUP transcription factor 2) represses transcription of Oxt [ExTRI, GEREDB, TFactS, TFe, DoRothEA confidence A; PMID 8195142, 9343308, 9605516]
10. A0A8I6A7Z0 induces transcription of Oxt [SIGNOR; PMID 6153132]
11. A0A8I6A803 induces transcription of Oxt [ExTRI, GEREDB, TFactS; PMID 10601979]
12. Creb3l1 (Cyclic AMP-responsive element-binding protein 3-like protein 1) induces transcription of Oxt [SIGNOR; PMID 35051932]
13. Ncoa3 regulates transcription of Oxt [PAZAR; PMID 11574541]
14. Nr2c2 induces transcription of Oxt [ExTRI, GEREDB, PAZAR, TRRUST, DoRothEA confidence D; PMID 17054912]
15. Rara induces transcription of Oxt [SIGNOR, TFactS; PMID 6153132]
16. Thra (Thyroid hormone receptor alpha) induces transcription of Oxt [SIGNOR; PMID 6153132]
17. Binding partners, no direction known: Nck1 [DOMINO, SPIKE; PMID 17474147]